Clusters of the STRING functional association network
Organism: Pseudomonas jinjuensis
Each line gives the genes, then the name.

SDO41017.1 (Choline dehydrogenase); SDO41052.1 (Alkyl sulfatase BDS1, metallo-beta-lactamase superfamily); SDO41083.1 (Long-chain acyl-CoA synthetase); SDP03361.1 (NTE family protein); selU (tRNA 2-selenouridine synthase) -> Mixed, incl. Selenotransferase activity, and Alkyl sulfatase C-terminal
SDO91713.1 (Haloacid dehalogenase superfamily, subfamily IA, variant 1 with third ); SDO91756.1 (acyl-CoA thioesterase-2); SDO91794.1 (SagB-type dehydrogenase domain-containing protein); SDO91841.1 (Protein N-acetyltransferase, RimJ/RimL family); SDO91880.1 (DNA-binding transcriptional regulator, GntR family); SDO91979.1 (Glyoxalase family protein); SDO92013.1 (Phospholipase/carboxylesterase); SDO92051.1 (Alcohol dehydrogenase, class IV); SDO92074.1 (NIPSNAP protein); SDO92107.1 (Uncharacterized conserved protein); SDO92146.1 (Hypothetical protein) -> Mostly uncharacterized, incl. Acyl-CoA thioesterase, and Phospholipase/Carboxylesterase
SDO91979.1 (Glyoxalase family protein); SDO92013.1 (Phospholipase/carboxylesterase); SDO92051.1 (Alcohol dehydrogenase, class IV); SDO92074.1 (NIPSNAP protein); SDO92107.1 (Uncharacterized conserved protein); SDO92146.1 (Hypothetical protein) -> Mixed, incl. Phospholipase/Carboxylesterase, and NIPSNAP
SDO27895.1 (Electron transfer flavoprotein alpha subunit); SDO70652.1 (Electron transfer flavoprotein beta subunit); SDP26008.1 (Electron transfer flavoprotein alpha subunit); SDP26042.1 (Electron transfer flavoprotein beta subunit); SDP26068.1 (Electron-transferring-flavoprotein dehydrogenase) -> Electron transfer flavoprotein domain, and Electron transfer flavoprotein FAD-binding domain
SDO91713.1 (Haloacid dehalogenase superfamily, subfamily IA, variant 1 with third ); SDO91756.1 (acyl-CoA thioesterase-2); SDO91794.1 (SagB-type dehydrogenase domain-containing protein); SDO91841.1 (Protein N-acetyltransferase, RimJ/RimL family); SDO91880.1 (DNA-binding transcriptional regulator, GntR family) -> Mixed, incl. Acyl-CoA thioesterase, and Haloacid dehalogenase-like hydrolase
SDN27562.1 (Protein tyrosine/serine phosphatase); SDN48369.1 (Sulfate permease, SulP family); SDN51425.1 (Carbonic anhydrase or acetyltransferase, isoleucine patch superfamily); SDN52239.1 (Carbonic anhydrase); SDN53787.1 (DOPA 4,5-dioxygenase); SDN53826.1 (Putative choline sulfate-utilization transcription factor); SDN53856.1 (Choline-sulfatase); SDN53915.1 (Sulfate permease, SulP family); SDN65587.1 (Meso-butanediol dehydrogenase / (S,S)-butanediol dehydrogenase / diace); SDN65616.1 (NAD(P)-dependent dehydrogenase, short-chain alcohol dehydrogenase fami); SDN87963.1 (Sulfate permease, SulP family); SDO19419.1 (Tyrosine phosphatase family protein); SDP03577.1 (High affinity sulphate transporter 1); SDP09437.1 (Carbonic anhydrase) -> Mixed, incl. Sulfate permease family, and Carbonic anhydrase
SDN27562.1 (Protein tyrosine/serine phosphatase); SDN65587.1 (Meso-butanediol dehydrogenase / (S,S)-butanediol dehydrogenase / diace); SDN65616.1 (NAD(P)-dependent dehydrogenase, short-chain alcohol dehydrogenase fami); SDN87963.1 (Sulfate permease, SulP family); SDO19419.1 (Tyrosine phosphatase family protein); SDP03577.1 (High affinity sulphate transporter 1) -> Tyrosine phosphatase family, and Sulfate permease family
SDN60732.1 (Hypothetical protein); SDN60763.1 (Polyhydroxyalkanoate synthase); SDN60787.1 (N-acetylglutamate synthase, GNAT family); SDO32984.1 (Polyhydroxyalkanoate synthase); SDO33017.1 (Poly(3-hydroxyalkanoate) depolymerase); SDO33041.1 (Polyhydroxyalkanoate synthase); SDO33075.1 (DUF971 family protein); SDO45134.1 (Enamine deaminase RidA, house cleaning of reactive enamine intermediat); SDO45168.1 (NADPH:quinone reductase); SDO45198.1 (Transcriptional regulator, HxlR family); SDO45231.1 (Acetyl esterase); SDO45263.1 (Hypothetical protein); SDO45295.1 (Polyhydroxyalkanoate synthase); SDO69697.1 (Polyhydroxyalkanoate synthase); SDP06567.1 (Polyhydroxybutyrate depolymerase) -> Mixed, incl. Poly-hydroxybutyrate metabolic process, and Alpha/beta hydrolase fold
SDO32984.1 (Polyhydroxyalkanoate synthase); SDO33017.1 (Poly(3-hydroxyalkanoate) depolymerase); SDO33041.1 (Polyhydroxyalkanoate synthase); SDO33075.1 (DUF971 family protein); SDO69697.1 (Polyhydroxyalkanoate synthase); SDP06567.1 (Polyhydroxybutyrate depolymerase) -> Poly(R)-hydroxyalkanoic acid synthase, class II, and Dienelactone hydrolase family
SDO45134.1 (Enamine deaminase RidA, house cleaning of reactive enamine intermediat); SDO45168.1 (NADPH:quinone reductase); SDO45198.1 (Transcriptional regulator, HxlR family); SDO45231.1 (Acetyl esterase); SDO45263.1 (Hypothetical protein); SDO45295.1 (Polyhydroxyalkanoate synthase) -> Mixed, incl. Alpha/beta hydrolase fold, and Poly-hydroxybutyrate metabolic process
SDN09637.1 (itaconyl-CoA hydratase / mesaconyl-C4 CoA hydratase); SDN09664.1 (acyl-CoA dehydrogenase); SDN09692.1 (2-methylcitrate dehydratase PrpD); SDN09722.1 (Itaconate CoA-transferase); SDN09745.1 ((S)-citramalyl-CoA lyase); SDN48244.1 (alpha-methylacyl-CoA racemase); SDN48280.1 (LuxR family transcriptional regulator, maltose regulon positive regula); SDN50770.1 (Cation transport protein ChaC); SDN50804.1 (Hypothetical protein); SDN54484.1 (Crotonobetainyl-CoA:carnitine CoA-transferase CaiB); SDN69544.1 (Crotonobetainyl-CoA:carnitine CoA-transferase CaiB); SDN81927.1 (itaconyl-CoA hydratase / mesaconyl-C4 CoA hydratase); SDN94323.1 (Crotonobetainyl-CoA:carnitine CoA-transferase CaiB); SDN88730.1 (alpha-methylacyl-CoA racemase); SDO15915.1 (Hypothetical protein); SDO72844.1 (formyl-CoA transferase); SDP06345.1 (Crotonobetainyl-CoA:carnitine CoA-transferase CaiB); SDP06371.1 (glutaryl-CoA dehydrogenase); SDP06395.1 (DNA-binding transcriptional regulator, LysR family); SDP06428.1 (Acyl-CoA hydrolase); SDP06456.1 (EamA-like transporter family protein); SDP06484.1 (Uncharacterized conserved protein, MAPEG superfamily); SDP06511.1 (Cytochrome c556) -> Mixed, incl. CoA-transferase family III, and Carbon fixation
SDN09637.1 (itaconyl-CoA hydratase / mesaconyl-C4 CoA hydratase); SDN09664.1 (acyl-CoA dehydrogenase); SDN09692.1 (2-methylcitrate dehydratase PrpD); SDN09722.1 (Itaconate CoA-transferase); SDN09745.1 ((S)-citramalyl-CoA lyase); SDN54484.1 (Crotonobetainyl-CoA:carnitine CoA-transferase CaiB); SDN69544.1 (Crotonobetainyl-CoA:carnitine CoA-transferase CaiB); SDN81927.1 (itaconyl-CoA hydratase / mesaconyl-C4 CoA hydratase); SDN88730.1 (alpha-methylacyl-CoA racemase); SDO72844.1 (formyl-CoA transferase) -> CoA-transferase family III, and Carbon fixation
SDN09637.1 (itaconyl-CoA hydratase / mesaconyl-C4 CoA hydratase); SDN09664.1 (acyl-CoA dehydrogenase); SDN09692.1 (2-methylcitrate dehydratase PrpD); SDN09722.1 (Itaconate CoA-transferase); SDN09745.1 ((S)-citramalyl-CoA lyase) -> C5-Branched dibasic acid metabolism
SDP06345.1 (Crotonobetainyl-CoA:carnitine CoA-transferase CaiB); SDP06371.1 (glutaryl-CoA dehydrogenase); SDP06395.1 (DNA-binding transcriptional regulator, LysR family); SDP06428.1 (Acyl-CoA hydrolase); SDP06456.1 (EamA-like transporter family protein) -> acyl-CoA binding, and CoA-transferase family III
SDN08743.1 (Glycine betaine/proline transport system substrate-binding protein); SDN53885.1 (Glycine betaine/proline transport system substrate-binding protein); SDN64405.1 (Nucleobase:cation symporter-1, NCS1 family); SDN64567.1 (Nucleobase:cation symporter-1, NCS1 family); SDN64598.1 (Hypothetical protein); SDN65183.1 (Glycine betaine/proline transport system substrate-binding protein); SDN65208.1 (Glycine betaine/proline transport system permease protein); SDN65238.1 (Glycine betaine/proline transport system ATP-binding protein); SDN65303.1 (Rieske 2Fe-2S family protein); SDN70301.1 (Glycine betaine/proline transport system substrate-binding protein); SDN70719.1 (Transcriptional regulator GlxA family, contains an amidase domain and ); SDN70752.1 (Predicted arabinose efflux permease, MFS family); SDN70860.1 (Glycine betaine/proline transport system substrate-binding protein); SDN70889.1 (Glycine betaine/proline transport system permease protein); SDN70930.1 (Glycine betaine/proline transport system ATP-binding protein); SDN80276.1 (Choline monooxygenase); SDN80319.1 (Aldehyde dehydrogenase (NAD+)); SDN80379.1 (Glycine/D-amino acid oxidase); SDN80412.1 (Ethanolamine utilization protein EutQ); SDN80445.1 (Predicted arabinose efflux permease, MFS family); SDN93935.1 (Phenylpropionate dioxygenase, large terminal subunit); SDN94596.1 (Amino acid transporter, AAT family); SDO58033.1 (Electron transfer flavoprotein beta subunit); SDO58067.1 (Electron transfer flavoprotein alpha subunit); SDO58136.1 (Fe-S oxidoreductase); SDO58169.1 (2,4-dienoyl-CoA reductase); SDO58205.1 (Hypothetical protein); SDO58234.1 (Membrane dipeptidase); SDO58268.1 (Rieske 2Fe-2S family protein); SDO58301.1 (Ferredoxin-NADP reductase); SDO58427.1 (Hypothetical protein); SDO58901.1 (Sarcosine oxidase subunit beta); SDO58935.1 (Sarcosine oxidase subunit delta); SDO58972.1 (Sarcosine oxidase subunit alpha); SDO59001.1 (Sarcosine oxidase subunit gamma); SDO59070.1 (Glutathione-independent formaldehyde dehydrogenase); SDO59786.1 (Glycine betaine/proline transport system substrate-binding protein); SDO59840.1 (Transcriptional regulator, AraC family with amidase-like domain); SDO59918.1 (Glycine betaine/proline transport system substrate-binding protein); SDO59952.1 (Glycine betaine/proline transport system permease protein); SDO59984.1 (Glycine betaine/proline transport system ATP-binding protein); SDO86362.1 (Ethanolamine utilization protein EutQ); SDO98573.1 (Transcriptional regulator GlxA family, contains an amidase domain and ); SDO98654.1 (Ethanolamine transporter); SDP06017.1 (Formiminoglutamase); hutI (Imidazolonepropionase); SDP06077.1 (Histidine:proton symporter, AAT family); hutH (Histidine ammonia-lyase); SDP06129.1 (Nucleobase:cation symporter-1, NCS1 family); hutU (Urocanate hydratase); SDP06177.1 (Hypothetical protein); SDP06203.1 (GntR family transcriptional regulator, histidine utilization repressor); SDP06237.1 (Formimidoylglutamate deiminase) -> Mixed, incl. Cellular modified amino acid catabolic process, and Histidine catabolic process
SDN08743.1 (Glycine betaine/proline transport system substrate-binding protein); SDN53885.1 (Glycine betaine/proline transport system substrate-binding protein); SDN65183.1 (Glycine betaine/proline transport system substrate-binding protein); SDN65208.1 (Glycine betaine/proline transport system permease protein); SDN65238.1 (Glycine betaine/proline transport system ATP-binding protein); SDN65303.1 (Rieske 2Fe-2S family protein); SDN70301.1 (Glycine betaine/proline transport system substrate-binding protein); SDN70719.1 (Transcriptional regulator GlxA family, contains an amidase domain and ); SDN70752.1 (Predicted arabinose efflux permease, MFS family); SDN70860.1 (Glycine betaine/proline transport system substrate-binding protein); SDN70889.1 (Glycine betaine/proline transport system permease protein); SDN70930.1 (Glycine betaine/proline transport system ATP-binding protein); SDN80276.1 (Choline monooxygenase); SDN80319.1 (Aldehyde dehydrogenase (NAD+)); SDN80379.1 (Glycine/D-amino acid oxidase); SDN80412.1 (Ethanolamine utilization protein EutQ); SDN80445.1 (Predicted arabinose efflux permease, MFS family); SDN93935.1 (Phenylpropionate dioxygenase, large terminal subunit); SDO58033.1 (Electron transfer flavoprotein beta subunit); SDO58067.1 (Electron transfer flavoprotein alpha subunit); SDO58136.1 (Fe-S oxidoreductase); SDO58169.1 (2,4-dienoyl-CoA reductase); SDO58205.1 (Hypothetical protein); SDO58234.1 (Membrane dipeptidase); SDO58268.1 (Rieske 2Fe-2S family protein); SDO58301.1 (Ferredoxin-NADP reductase); SDO58427.1 (Hypothetical protein); SDO58901.1 (Sarcosine oxidase subunit beta); SDO58935.1 (Sarcosine oxidase subunit delta); SDO58972.1 (Sarcosine oxidase subunit alpha); SDO59001.1 (Sarcosine oxidase subunit gamma); SDO59070.1 (Glutathione-independent formaldehyde dehydrogenase); SDO59786.1 (Glycine betaine/proline transport system substrate-binding protein); SDO59840.1 (Transcriptional regulator, AraC family with amidase-like domain); SDO59918.1 (Glycine betaine/proline transport system substrate-binding protein); SDO59952.1 (Glycine betaine/proline transport system permease protein); SDO59984.1 (Glycine betaine/proline transport system ATP-binding protein); SDO86362.1 (Ethanolamine utilization protein EutQ); SDO98573.1 (Transcriptional regulator GlxA family, contains an amidase domain and ); SDO98654.1 (Ethanolamine transporter) -> Cellular modified amino acid catabolic process, and Organic cation transport
SDN08743.1 (Glycine betaine/proline transport system substrate-binding protein); SDN53885.1 (Glycine betaine/proline transport system substrate-binding protein); SDN65183.1 (Glycine betaine/proline transport system substrate-binding protein); SDN65208.1 (Glycine betaine/proline transport system permease protein); SDN65238.1 (Glycine betaine/proline transport system ATP-binding protein); SDN65303.1 (Rieske 2Fe-2S family protein); SDN70301.1 (Glycine betaine/proline transport system substrate-binding protein); SDN70719.1 (Transcriptional regulator GlxA family, contains an amidase domain and ); SDN70752.1 (Predicted arabinose efflux permease, MFS family); SDN70860.1 (Glycine betaine/proline transport system substrate-binding protein); SDN70889.1 (Glycine betaine/proline transport system permease protein); SDN70930.1 (Glycine betaine/proline transport system ATP-binding protein); SDN93935.1 (Phenylpropionate dioxygenase, large terminal subunit); SDO58033.1 (Electron transfer flavoprotein beta subunit); SDO58067.1 (Electron transfer flavoprotein alpha subunit); SDO58136.1 (Fe-S oxidoreductase); SDO58169.1 (2,4-dienoyl-CoA reductase); SDO58205.1 (Hypothetical protein); SDO58234.1 (Membrane dipeptidase); SDO58268.1 (Rieske 2Fe-2S family protein); SDO58301.1 (Ferredoxin-NADP reductase); SDO58427.1 (Hypothetical protein); SDO58901.1 (Sarcosine oxidase subunit beta); SDO58935.1 (Sarcosine oxidase subunit delta); SDO58972.1 (Sarcosine oxidase subunit alpha); SDO59001.1 (Sarcosine oxidase subunit gamma); SDO59070.1 (Glutathione-independent formaldehyde dehydrogenase); SDO59786.1 (Glycine betaine/proline transport system substrate-binding protein); SDO59840.1 (Transcriptional regulator, AraC family with amidase-like domain); SDO59918.1 (Glycine betaine/proline transport system substrate-binding protein); SDO59952.1 (Glycine betaine/proline transport system permease protein); SDO59984.1 (Glycine betaine/proline transport system ATP-binding protein); SDO98573.1 (Transcriptional regulator GlxA family, contains an amidase domain and ) -> Cellular modified amino acid catabolic process, and ABC-type glycine betaine transport system, substrate-binding domain
SDN65303.1 (Rieske 2Fe-2S family protein); SDN93935.1 (Phenylpropionate dioxygenase, large terminal subunit); SDO58033.1 (Electron transfer flavoprotein beta subunit); SDO58067.1 (Electron transfer flavoprotein alpha subunit); SDO58136.1 (Fe-S oxidoreductase); SDO58169.1 (2,4-dienoyl-CoA reductase); SDO58205.1 (Hypothetical protein); SDO58234.1 (Membrane dipeptidase); SDO58268.1 (Rieske 2Fe-2S family protein); SDO58301.1 (Ferredoxin-NADP reductase); SDO58427.1 (Hypothetical protein); SDO58901.1 (Sarcosine oxidase subunit beta); SDO58935.1 (Sarcosine oxidase subunit delta); SDO58972.1 (Sarcosine oxidase subunit alpha); SDO59001.1 (Sarcosine oxidase subunit gamma); SDO59070.1 (Glutathione-independent formaldehyde dehydrogenase); SDO59840.1 (Transcriptional regulator, AraC family with amidase-like domain); SDO98573.1 (Transcriptional regulator GlxA family, contains an amidase domain and ) -> Cellular modified amino acid catabolic process
SDO58033.1 (Electron transfer flavoprotein beta subunit); SDO58067.1 (Electron transfer flavoprotein alpha subunit); SDO58136.1 (Fe-S oxidoreductase); SDO58169.1 (2,4-dienoyl-CoA reductase); SDO58205.1 (Hypothetical protein); SDO58234.1 (Membrane dipeptidase); SDO58268.1 (Rieske 2Fe-2S family protein); SDO58901.1 (Sarcosine oxidase subunit beta); SDO58935.1 (Sarcosine oxidase subunit delta); SDO58972.1 (Sarcosine oxidase subunit alpha); SDO59001.1 (Sarcosine oxidase subunit gamma); SDO59070.1 (Glutathione-independent formaldehyde dehydrogenase) -> Oxidoreductase activity, acting on the CH-NH group of donors, oxygen as acceptor, and Electron transfer flavoprotein domain
SDN54517.1 (geranyl-CoA carboxylase beta subunit); SDN54555.1 (citronellyl-CoA dehydrogenase); SDN54591.1 (isohexenylglutaconyl-CoA hydratase); SDN54628.1 (geranyl-CoA carboxylase alpha subunit); SDN54680.1 (Protein of unknown function); SDN93102.1 (Protein of unknown function); SDN93134.1 (Citronellol/citronellal dehydrogenase); SDN93172.1 (geranyl-CoA carboxylase beta subunit); SDN93202.1 (citronellyl-CoA dehydrogenase); SDN93231.1 (isohexenylglutaconyl-CoA hydratase) -> Terpene metabolic process
SDO58169.1 (2,4-dienoyl-CoA reductase); SDO58901.1 (Sarcosine oxidase subunit beta); SDO58935.1 (Sarcosine oxidase subunit delta); SDO58972.1 (Sarcosine oxidase subunit alpha); SDO59001.1 (Sarcosine oxidase subunit gamma) -> Oxidoreductase activity, acting on the CH-NH group of donors, oxygen as acceptor
SDN93102.1 (Protein of unknown function); SDN93134.1 (Citronellol/citronellal dehydrogenase); SDN93172.1 (geranyl-CoA carboxylase beta subunit); SDN93202.1 (citronellyl-CoA dehydrogenase); SDN93231.1 (isohexenylglutaconyl-CoA hydratase) -> Terpene metabolic process
SDN08743.1 (Glycine betaine/proline transport system substrate-binding protein); SDN53885.1 (Glycine betaine/proline transport system substrate-binding protein); SDN65183.1 (Glycine betaine/proline transport system substrate-binding protein); SDN65208.1 (Glycine betaine/proline transport system permease protein); SDN65238.1 (Glycine betaine/proline transport system ATP-binding protein); SDN70301.1 (Glycine betaine/proline transport system substrate-binding protein); SDN70860.1 (Glycine betaine/proline transport system substrate-binding protein); SDN70889.1 (Glycine betaine/proline transport system permease protein); SDN70930.1 (Glycine betaine/proline transport system ATP-binding protein); SDO59786.1 (Glycine betaine/proline transport system substrate-binding protein); SDO59918.1 (Glycine betaine/proline transport system substrate-binding protein); SDO59952.1 (Glycine betaine/proline transport system permease protein); SDO59984.1 (Glycine betaine/proline transport system ATP-binding protein) -> Choline transport, and Glycine betaine transport ATP-binding subunit
SDN65183.1 (Glycine betaine/proline transport system substrate-binding protein); SDN65208.1 (Glycine betaine/proline transport system permease protein); SDN65238.1 (Glycine betaine/proline transport system ATP-binding protein); SDO59786.1 (Glycine betaine/proline transport system substrate-binding protein); SDO59918.1 (Glycine betaine/proline transport system substrate-binding protein); SDO59952.1 (Glycine betaine/proline transport system permease protein); SDO59984.1 (Glycine betaine/proline transport system ATP-binding protein) -> Carnitine transport, and Glycine betaine transport ATP-binding subunit
SDN08743.1 (Glycine betaine/proline transport system substrate-binding protein); SDN53885.1 (Glycine betaine/proline transport system substrate-binding protein); SDN70301.1 (Glycine betaine/proline transport system substrate-binding protein); SDN70889.1 (Glycine betaine/proline transport system permease protein); SDN70930.1 (Glycine betaine/proline transport system ATP-binding protein) -> ABC-type glycine betaine transport system, substrate-binding domain, and Glycine betaine transport ATP-binding subunit
SDN80276.1 (Choline monooxygenase); SDN80319.1 (Aldehyde dehydrogenase (NAD+)); SDN80379.1 (Glycine/D-amino acid oxidase); SDN80412.1 (Ethanolamine utilization protein EutQ); SDN80445.1 (Predicted arabinose efflux permease, MFS family); SDO86362.1 (Ethanolamine utilization protein EutQ); SDO98654.1 (Ethanolamine transporter) -> Mixed, incl. Acetate kinase EutQ, and Alcohol transmembrane transporter activity
SDN64405.1 (Nucleobase:cation symporter-1, NCS1 family); SDN94596.1 (Amino acid transporter, AAT family); SDP06017.1 (Formiminoglutamase); hutI (Imidazolonepropionase); SDP06077.1 (Histidine:proton symporter, AAT family); hutH (Histidine ammonia-lyase); SDP06129.1 (Nucleobase:cation symporter-1, NCS1 family); hutU (Urocanate hydratase); SDP06177.1 (Hypothetical protein); SDP06203.1 (GntR family transcriptional regulator, histidine utilization repressor); SDP06237.1 (Formimidoylglutamate deiminase) -> Histidine catabolic process, and Purine-cytosine permease Fcy2/21/22
SDP06017.1 (Formiminoglutamase); hutI (Imidazolonepropionase); hutH (Histidine ammonia-lyase); hutU (Urocanate hydratase); SDP06237.1 (Formimidoylglutamate deiminase) -> Histidine catabolic process
SDN29784.1 (Cytosine deaminase); SDN51253.1 (Uncharacterized conserved protein, Ntn-hydrolase superfamily); SDN51293.1 (Enamine deaminase RidA, house cleaning of reactive enamine intermediat); SDN51325.1 (Putative flavoprotein involved in K+ transport); SDN51359.1 (Hypothetical protein); SDN51392.1 (Oligopeptidase A); SDN67990.1 (Hypothetical protein); SDN76457.1 (AraC-type DNA-binding protein); SDN76489.1 (N-methylhydantoinase A); SDN76524.1 (N-methylhydantoinase B); SDN76550.1 (Hypothetical protein); SDN76585.1 (Purine-cytosine permease); SDO03572.1 (SnoaL-like domain-containing protein); SDO03606.1 (Glycine/D-amino acid oxidase); SDO03650.1 (Hypothetical protein); SDO35187.1 (CRP/FNR family transcriptional regulator, anaerobic regulatory protein); SDO35219.1 (Glycine/D-amino acid oxidase); SDO35249.1 (Transcriptional regulator, contains XRE-family HTH domain); SDO59253.1 (DNA-binding transcriptional regulator, LysR family); SDO68048.1 (Hypothetical protein); SDO68087.1 (Putative aminophosphonate oxidoreductase); SDO98684.1 (Regulatory protein, luxR family) -> Mixed, incl. EutQ-like cupin domain, and Oxoprolinase family
SDN29784.1 (Cytosine deaminase); SDN67990.1 (Hypothetical protein); SDN76457.1 (AraC-type DNA-binding protein); SDN76489.1 (N-methylhydantoinase A); SDN76524.1 (N-methylhydantoinase B); SDN76550.1 (Hypothetical protein); SDN76585.1 (Purine-cytosine permease); SDO03572.1 (SnoaL-like domain-containing protein); SDO03606.1 (Glycine/D-amino acid oxidase); SDO03650.1 (Hypothetical protein); SDO35187.1 (CRP/FNR family transcriptional regulator, anaerobic regulatory protein); SDO35219.1 (Glycine/D-amino acid oxidase); SDO35249.1 (Transcriptional regulator, contains XRE-family HTH domain); SDO68048.1 (Hypothetical protein); SDO68087.1 (Putative aminophosphonate oxidoreductase); SDO98684.1 (Regulatory protein, luxR family) -> Mixed, incl. EutQ-like cupin domain, and Oxoprolinase family
SDN67990.1 (Hypothetical protein); SDO35187.1 (CRP/FNR family transcriptional regulator, anaerobic regulatory protein); SDO35219.1 (Glycine/D-amino acid oxidase); SDO35249.1 (Transcriptional regulator, contains XRE-family HTH domain); SDO68048.1 (Hypothetical protein); SDO68087.1 (Putative aminophosphonate oxidoreductase); SDO98684.1 (Regulatory protein, luxR family) -> Mixed, incl. EutQ-like cupin domain, and Cyanide metabolic process
SDN54517.1 (geranyl-CoA carboxylase beta subunit); SDN54555.1 (citronellyl-CoA dehydrogenase); SDN54591.1 (isohexenylglutaconyl-CoA hydratase); SDN54628.1 (geranyl-CoA carboxylase alpha subunit); SDN54680.1 (Protein of unknown function) -> Terpene metabolic process
SDN29784.1 (Cytosine deaminase); SDN76457.1 (AraC-type DNA-binding protein); SDN76489.1 (N-methylhydantoinase A); SDN76524.1 (N-methylhydantoinase B); SDN76550.1 (Hypothetical protein); SDN76585.1 (Purine-cytosine permease) -> Mixed, incl. Oxoprolinase family, and Cytosine permease
SDN51253.1 (Uncharacterized conserved protein, Ntn-hydrolase superfamily); SDN51293.1 (Enamine deaminase RidA, house cleaning of reactive enamine intermediat); SDN51325.1 (Putative flavoprotein involved in K+ transport); SDN51359.1 (Hypothetical protein); SDN51392.1 (Oligopeptidase A); SDO59253.1 (DNA-binding transcriptional regulator, LysR family) -> Mixed, incl. Metallopeptidase, catalytic domain superfamily, and Pyridine nucleotide-disulphide oxidoreductase
